Glycerophospholipid metabolism in Sphingopyxis flava

Class: Membrane lipid metabolism. Proteins placed by automatic annotation (unreviewed entries).

Member: glycerol-3-phosphate dehydrogenase [NAD(P)(+)] (EC 1.1.1.94); glycerol-3-phosphate dehydrogenase (NAD(+)) (EC 1.1.1.8). Genes: gpsA (SAMN06295937_1005173, A0A1T5B5H9), gpsA (SAMN06295937_1010163, A0A1T5CL25)
  sn-glycerol 3-phosphate + NAD(+) = dihydroxyacetone phosphate + NADH + H(+) [RHEA:11092]
  sn-glycerol 3-phosphate + NADP(+) = dihydroxyacetone phosphate + NADPH + H(+) [RHEA:11096]
